Pathway: Quorum sensing - Shewanella decolorationis
KEGG pathway sdeo02024
Organism: Shewanella decolorationis (Prokaryotes > Bacteria > other Gammaproteobacteria > Shewanella)
Derived from the reference map by orthology, which does not show that the pathway is active here.
Class: Cellular Processes > Cellular community - prokaryotes

[Interactions and regulation (reference wiring, genes placed by orthology)]
D0436_11255 [qseC] activates D0436_11260 [qseB] and D0436_00510 [kdpE] by phosphorylation.
D0436_11260 [qseB] induces expression of D0436_04205 [flhD] and D0436_04200 [flhC].
luxS is linked to R-THMF (relation type not given).

[Genes]
luxS (D0436_06130): S-ribosylhomocysteine lyase [K07173; EC 4.4.1.21]
hfq (D0436_03840): RNA chaperone Hfq [K03666]
D0436_08675: anthranilate synthase component 1 [K01657; EC 4.1.3.27]
D0436_08670: aminodeoxychorismate/anthranilate synthase component II [K01658; EC 4.1.3.27]
aroG (D0436_04475): 3-deoxy-7-phosphoheptulonate synthase AroG [K01626; EC 2.5.1.54]
D0436_11730: 3-deoxy-7-phosphoheptulonate synthase [K01626; EC 2.5.1.54]
D0436_15975: 3-deoxy-7-phosphoheptulonate synthase [K01626; EC 2.5.1.54]
D0436_11255: sensor histidine kinase N-terminal domain-containing protein [K07645; EC 2.7.13.3]
D0436_11260: response regulator transcription factor [K07666]
D0436_04205: flagellar transcriptional regulator FlhD [K02403]
D0436_04200: transcriptional regulator [K02402]
D0436_00510: response regulator transcription factor [K07667]
D0436_00605: long-chain fatty acid--CoA ligase [K01897; EC 6.2.1.3]
D0436_02735: AMP-binding protein [K01897; EC 6.2.1.3]
fadD (D0436_12695): long-chain-fatty-acid--CoA ligase FadD [K01897; EC 6.2.1.3]
D0436_17540: long-chain fatty acid--CoA ligase [K01897; EC 6.2.1.3]
crp (D0436_04290): cAMP-activated global transcriptional regulator CRP [K10914]
ribA (D0436_13860): GTP cyclohydrolase II [K01497; EC 3.5.4.25]
ribD (D0436_16760): bifunctional diaminohydroxyphosphoribosylaminopyrimidine deaminase/5-amino-6-(5-phosphoribosylamino)uracil reductase RibD [K11752; EC 3.5.4.26, 1.1.1.193]
D0436_02790: DMT family transporter [K09936]
D0436_02795: DMT family transporter [K09936]
D0436_23220: DMT family transporter [K09936]
D0436_04830: efflux transporter outer membrane subunit [K18139]
yidC (D0436_00125): membrane protein insertase YidC [K03217]
D0436_08265: S8 family serine peptidase [K14645; EC 3.4.21.-]
secE (D0436_01260): preprotein translocase subunit SecE [K03073]
secG (D0436_06645): preprotein translocase subunit SecG [K03075]
secY (D0436_01425): preprotein translocase subunit SecY [K03076]
yajC (D0436_08230): preprotein translocase subunit YajC [K03210]
secA (D0436_20065): preprotein translocase subunit SecA [K03070; EC 7.4.2.8]
ftsY (D0436_20845): signal recognition particle-docking protein FtsY [K03110]
secB (D0436_00370): protein-export chaperone SecB [K03071]
ffh (D0436_16000): signal recognition particle protein [K03106; EC 3.6.5.4]
